Phosphatidylethanolamine biosynthesis in Penicillium coprophilum

Class: Phospholipid metabolism. Proteins placed by automatic annotation (unreviewed entries).

Sub-pathway: phosphatidylethanolamine from CDP-diacylglycerol
Step 1 of 2: CDP-diacylglycerol--serine O-phosphatidyltransferase (EC 2.7.8.8). Genes: PENCOP_c003G06660 (A0A1V6UWU1)
  a CDP-1,2-diacyl-sn-glycerol + L-serine = a 1,2-diacyl-sn-glycero-3-phospho-L-serine + CMP + H(+) [RHEA:16913]

Not placed at a step:
Other members. Genes: PENCOP_c012G01315 (A0A1V6UDV2)
